GDP-alpha-D-mannose biosynthesis in Aspergillus cristatus

Class: Nucleotide-sugar biosynthesis. Proteins placed by automatic annotation (unreviewed entries).

Sub-pathway: alpha-D-mannose 1-phosphate from D-fructose 6-phosphate
Step 1 of 2: mannose-6-phosphate isomerase (EC 5.3.1.8). Genes: SI65_07663 (A0A1E3B726), SI65_00886 (A0A1E3BQX9)
  D-mannose 6-phosphate = D-fructose 6-phosphate [RHEA:12356]
Step 2 of 2: phosphomannomutase (EC 5.4.2.8). Genes: SI65_03084 (A0A1E3BMV6)
  alpha-D-mannose 1-phosphate = D-mannose 6-phosphate [RHEA:11140]

Sub-pathway: GDP-alpha-D-mannose from alpha-D-mannose 1-phosphate (GTP route)
Step 1 of 1: mannose-1-phosphate guanylyltransferase (EC 2.7.7.13). Genes: SI65_00576 (A0A1E3BQ29)
  alpha-D-mannose 1-phosphate + GTP + H(+) = GDP-alpha-D-mannose + diphosphate [RHEA:15229]
